Organism: Tsukamurella asaccharolytica. Proteins placed by automatic annotation (unreviewed entries).

Sub-pathway: D-glyceraldehyde 3-phosphate and acetaldehyde from 2-deoxy-alpha-D-ribose 1-phosphate
Step 2 of 2: deoxyribose-phosphate aldolase (EC 4.1.2.4). Genes: deoC (FK529_00525, A0A5C5REP2)
  2-deoxy-D-ribose 5-phosphate = D-glyceraldehyde 3-phosphate + acetaldehyde [RHEA:12821]

Pathway: 2-deoxy-D-ribose 1-phosphate degradation (carbohydrate degradation) in Tsukamurella asaccharolytica.
